Organism: Mus musculus (translated from human by orthology)

Regulation collected from pathway and interaction resources:
Binding partners, no direction known: Rad54b [HPRD, SPIKE; PMID 16189514]; Tsc22d4 [HPRD, SPIKE; PMID 16189514, 16713569]

Target: Znf580
Identifier: Q9DB38
Protein name: Zinc finger protein 580